FAD biosynthesis in Liquorilactobacillus oeni DSM 19972

Class: Cofactor biosynthesis. Proteins placed by automatic annotation (unreviewed entries).

Sub-pathway: FAD from FMN
Step 1 of 1: FAD synthase (EC 2.7.7.2); riboflavin kinase (EC 2.7.1.26). Genes: FD46_GL001407 (A0A0R1MGV0)
  FMN + ATP + H(+) = FAD + diphosphate [RHEA:17237]
  riboflavin + ATP = FMN + ADP + H(+) [RHEA:14357]
